Organism: Oxyruncus cristatus. Proteins placed by automatic annotation (unreviewed entries).

Sub-pathway: lanosterol from farnesyl diphosphate
Step 1 of 3: squalene synthase (EC 2.5.1.21). Genes: Fdft1 (OXYCRI_R03760, A0A7L0ZQR4)
  2 (2E,6E)-farnesyl diphosphate + NADH + H(+) = squalene + 2 diphosphate + NAD(+) [RHEA:32299]
  2 (2E,6E)-farnesyl diphosphate + NADPH + H(+) = squalene + 2 diphosphate + NADP(+) [RHEA:32295]
  presqualene diphosphate + NADPH + H(+) = squalene + diphosphate + NADP(+) [RHEA:22232]
  presqualene diphosphate + NADH + H(+) = squalene + diphosphate + NAD(+) [RHEA:22228]
  2 (2E,6E)-farnesyl diphosphate = presqualene diphosphate + diphosphate [RHEA:22672]
Step 2 of 3: squalene monooxygenase (EC 1.14.14.17). Genes: Sqle (OXYCRI_R04163, A0A7L0ZGP1)
  squalene + reduced [NADPH--hemoprotein reductase] + O2 = (S)-2,3-epoxysqualene + oxidized [NADPH--hemoprotein reductase] + H2O + H(+) [RHEA:25282]

Pathway: lanosterol biosynthesis (terpene metabolism) in Oxyruncus cristatus.
